Organism: Pseudoleptotrichia goodfellowii JCM16774, genome GCF_007990505.1 (Fusobacteriota); 8 of 10 orthologous groups of one pathway present.

- PyrB, Asparta (COG0540; Hte carbamoyltransferase, catalytic subunit): FVE72_RS05615 (WP_026737593.1, 311 aa)
- AllB, Dihydroorotase (COG0044; EC 3.5.2.3): FVE72_RS02835 (WP_026737175.1, 464 aa), FVE72_RS05630 (WP_026737595.1, 420 aa)
  (S)-dihydroorotate + H2O = N-carbamoyl-L-aspartate + H(+)
- PyrD, Dihydroorotate dehydrogenase (COG0167; EC 1.3.5.2): FVE72_RS00700 (WP_026736865.1, 310 aa)
  (S)-dihydroorotate + a quinone = orotate + a quinol
- PyrE, Orotate phosphoribosyltransferase (COG0461; EC 2.4.2.10): FVE72_RS05580 (WP_146966433.1, 209 aa)
  orotidine 5'-phosphate + diphosphate = orotate + 5-phospho-alpha-D-ribose 1-diphosphate
- PyrF, Orotidine-5'-phosphate decarboxylase (COG0284; EC 4.1.1.23): FVE72_RS05625 (WP_026737594.1, 252 aa)
  orotidine 5'-phosphate + H(+) = UMP + CO2
- Adk, Adenylate kinase (COG0563; EC 2.7.4.3): FVE72_RS09880 (WP_026738194.1, 209 aa)
  AMP + ATP = 2 ADP
- PyrH, Uridylate kinase (COG0528; EC 2.7.4.22): FVE72_RS03205 (WP_006808297.1, 236 aa)
  UMP + ATP = UDP + ADP
- PyrG, CTP synthase (UTP-ammonia lyase) (COG0504; EC 6.3.4.2): FVE72_RS05295 (WP_146966409.1, 536 aa)
  UTP + L-glutamine + ATP + H2O = CTP + L-glutamate + ADP + phosphate + 2 H(+)
Not found in this genome: PyrC (COG0418), Ndk (COG0105)

Pathway or system: Pyrimidine biosynthesis.
